1,6-anhydro-N-acetylmuramate degradation in Janthinobacterium agaricidamnosum NBRC 102515 = DSM 9628

Class: Amino-sugar metabolism. Proteins placed by automatic annotation (unreviewed entries).

Member: anhydro-N-acetylmuramic acid kinase (EC 2.7.1.170). Genes: anmK (GJA_4599, W0VBE7)
  1,6-anhydro-N-acetyl-beta-muramate + ATP + H2O = N-acetyl-D-muramate 6-phosphate + ADP + H(+) [RHEA:24952]
Member: N-acetylmuramic acid 6-phosphate etherase (EC 4.2.1.126). Genes: murQ (GJA_23, W0UYH1)
  N-acetyl-D-muramate 6-phosphate + H2O = N-acetyl-D-glucosamine 6-phosphate + (R)-lactate [RHEA:26410]
